Organism: Colwellia ponticola. Proteins placed by automatic annotation (unreviewed entries).

Member: chorismate lyase (EC 4.1.3.40). Genes: ubiC (FCS21_07935, A0A8H2PM24)
  chorismate = 4-hydroxybenzoate + pyruvate [RHEA:16505]
Member: 4-hydroxybenzoate polyprenyltransferase (EC 2.5.1.39). Genes: ubiA (FCS21_07930, A0A8H2JNW5)
  all-trans-octaprenyl diphosphate + 4-hydroxybenzoate = 4-hydroxy-3-(all-trans-octaprenyl)benzoate + diphosphate [RHEA:27782]
Member: 2-methoxy-6-polyprenyl-1,4-benzoquinol methylase (EC 2.1.1.201); demethylmenaquinone methyltransferase (EC 2.1.1.163). Genes: ubiE (FCS21_07385, A0A8H2JLV7)
  a 2-methoxy-6-(all-trans-polyprenyl)benzene-1,4-diol + S-adenosyl-L-methionine = a 5-methoxy-2-methyl-3-(all-trans-polyprenyl)benzene-1,4-diol + S-adenosyl-L-homocysteine + H(+) [RHEA:28286]
  a 2-demethylmenaquinol + S-adenosyl-L-methionine = a menaquinol + S-adenosyl-L-homocysteine + H(+) [RHEA:42640]
Member: 4-hydroxy-3-polyprenylbenzoate decarboxylase (EC 4.1.1.98). Genes: ubiD (FCS21_07695, A0A8H2JM81)
  a 4-hydroxy-3-(all-trans-polyprenyl)benzoate + H(+) = a 2-(all-trans-polyprenyl)phenol + CO2 [RHEA:41680]
Member: 3-demethylubiquinol 3-O-methyltransferase (EC 2.1.1.64); 2-polyprenyl-6-hydroxyphenol methylase (EC 2.1.1.222). Genes: ubiG (FCS21_12865, A0A8H2JJI4)
  a 3-demethylubiquinol + S-adenosyl-L-methionine = a ubiquinol + S-adenosyl-L-homocysteine + H(+) [RHEA:44380]
  a 3-(all-trans-polyprenyl)benzene-1,2-diol + S-adenosyl-L-methionine = a 2-methoxy-6-(all-trans-polyprenyl)phenol + S-adenosyl-L-homocysteine + H(+) [RHEA:31411]
Other members. Genes: ubiH (FCS21_14820, A0A8H2JKW1), ubiJ (FCS21_07380, A0A8H2JLB4), ubiB (FCS21_07375, A0A8H2JM41), FCS21_03775 (A0A8H2JRG7), FCS21_14815 (A0A8H2PKN4), ubiK (FCS21_07365, A0A8H2PLZ2)

Pathway: ubiquinone biosynthesis (cofactor biosynthesis) in Colwellia ponticola.
